superpathway of gibberellin GA12 biosynthesis

Organism: Cucumis melo
Source: MuskmelonCyc enzyme list, placed on PMN pathways by enzyme name (computationally predicted pathway/genome database)

Steps:
[ent-kaurene biosynthesis I]
1. geranylgeranyl diphosphate => (-)-ent-copalyl diphosphate (EC 5.5.1.13; 5.5.1.13-RXN)
   enzyme: ent-copalyl diphosphate synthase, encoded by MELO3C014392.2
2. (-)-ent-copalyl diphosphate => diphosphate + ent-kaurene (EC 4.2.3.19; 4.2.3.19-RXN)
   enzyme: ent-kaurene synthase, encoded by MELO3C012592.2
[GA12 biosynthesis]
3. H+ + ent-kaurene + dioxygen + NADPH => H2O + NADP+ + ent-kaurenol (EC 1.14.13.78; 1.14.13.78-RXN)
   enzyme: ent-kaur-16-ene oxidase, encoded by MELO3C016719.2
4. ent-kaurenol + NADPH + H+ + dioxygen => ent-kaurenal + NADP+ + 2 H2O (EC 1.14.13.78; RXN-5242)
   enzyme: ent-kaurenol 19-dehydrogenase, encoded by MELO3C016719.2
5. ent-kaurenal + NADPH + dioxygen => ent-kaur-16-en-19-oate + NADP+ + H2O (EC 1.14.13.78; RXN-7580)
   enzyme: ent-kaurenal 19-hydroxylase, encoded by MELO3C016719.2
6. H+ + ent-kaur-16-en-19-oate + dioxygen + NADPH => ent-7α-hydroxykaur-16-en-19-oate + H2O + NADP+ (EC 1.14.13.79; 1.14.13.79-RXN)
   enzyme: ent-kaurenoate monooxygenase, encoded by MELO3C000064.2, MELO3C022468.2, MELO3C030359.2, MELO3C030351.2, MELO3C006237.2
7. ent-7α-hydroxykaur-16-en-19-oate + NADPH + H+ + dioxygen => gibberellin A12-aldehyde + NADP+ + 2 H2O (EC 1.14.13.79; RXN1F-160)
   no enzyme is linked to this step in the database
8. gibberellin A12-aldehyde + NADPH + dioxygen => gibberellin A12 + NADP+ + H2O (EC 1.14.13.79; RXN1F-161)
   enzyme: GA12-aldehyde monooxygenase, encoded by MELO3C000064.2, MELO3C022468.2, MELO3C030359.2, MELO3C030351.2, MELO3C006237.2

Genes (8): MELO3C014392.2, MELO3C012592.2, MELO3C016719.2, MELO3C000064.2, MELO3C022468.2, MELO3C030359.2, MELO3C030351.2, MELO3C006237.2

Identifier: PWY-5053
Pathway class: Gibberellin and Gibberellin Precursor Biosynthesis
Sub-pathways: GA12 biosynthesis; ent-kaurene biosynthesis I
Linked pathways: geranylgeranyl diphosphate -> geranylgeranyl diphosphate biosynthesis
Evidence in the reference record: computational

Summary (from the reference record of this pathway):
Note: The existence of this superpathway in poplar has been computationally predicted. A preliminary review by a curator indicates that the pathway might be relevant in poplar. Most importantly, GA12, which is derived from ent-kaurene, and many of its downstream products have been detected in Populus species [PMID 10888850, 11941469, 11867101, 19228336] and the steps of GA12 biosynthesis appear to be conserved among higher plants [PMID 16236158]. In addition, there is evidence for the transcription of a putative ent-copalyl diphosphate synthase in Populus tremula [PMID 16236158]. Nevertheless, the existence of this pathway in poplar has not been experimentally verified. For more information on the pathway please refer to the corresponding PlantCyc pathway linked to this page and please refer to the component subpathways linked to this pathway.
